Thiamine metabolism in Corynebacterium aurimucosum ATCC 700975
Subsystem of AGORA2 Corynebacterium aurimucosum ATCC 700975, a genome-scale metabolic model of Corynebacterium aurimucosum ATCC 700975, version 2.01. It holds 13 reactions and 13 genes.

- 5-amino-1-(5-phospho-D-ribosyl)imidazole + H2O → 4-Amino-5-hydroxymethyl-2-methylpyrimidine + glycolaldehyde + 0.5 O2 + phosphate in the cytosol. 4-amino-5-hydroxymethyl-2-methylpyrimidine synthetase, encoded by g.2212.peg.713.
- 4-Amino-5-hydroxymethyl-2-methylpyrimidine + ATP → 4-Amino-2-methyl-5-phosphomethylpyrimidine + ADP + H+ in the cytosol. hydroxymethylpyrimidine kinase (ATP) (EC 2.7.1.49), encoded by 548476.3.peg.1326.
- 4-Amino-2-methyl-5-phosphomethylpyrimidine + ATP → 2-Methyl-4-amino-5-hydroxymethylpyrimidine diphosphate + ADP in the cytosol. phosphomethylpyrimidine kinase (EC 2.7.4.7), encoded by 548476.7.45_18.peg.
- 2-Methyl-4-amino-5-hydroxymethylpyrimidine diphosphate + 4-Methyl-5-(2-phosphoethyl)-thiazole + H+ → Diphosphate + Thiamin monophosphate in the cytosol. thiamine-phosphate diphosphorylase (EC 2.5.1.3), encoded by 548476.3.peg.1612.
- ATP + Thiamin monophosphate → ADP + Thiamine diphosphate in the cytosol. thiamine-phosphate kinase (EC 2.7.4.16), encoded by g.2212.peg.366.
- 2-Methyl-4-amino-5-hydroxymethylpyrimidine diphosphate + 4-Methyl-5-[2-(phosphonooxy)ethyl]-1,3-thiazole-2-carboxylate + 2 H+ ⇌ CO2 + Diphosphate + Thiamin monophosphate in the cytosol. Thiamine-phosphate diphosphorylase, encoded by 548476.7.1962_5.peg.
- 5-amino-1-(5-phospho-D-ribosyl)imidazole + H2O + NAD+ → 4-Amino-2-methyl-5-phosphomethylpyrimidine + 2 Formate + 3 H+ + NADH in the cytosol. 4-amino-2-methyl-5-phosphomethylpyrimidine synthetase, encoded by 548476.3.peg.1611.
- 5-amino-1-(5-phospho-D-ribosyl)imidazole + S-Adenosyl-L-methionine → 4-Amino-2-methyl-5-phosphomethylpyrimidine + carbon monoxide + 5-Deoxyadenosine + Formate + 2 H+ + L-methionine in the cytosol. 4-amino-2-methyl-5-phosphomethylpyrimidine synthetase, encoded by 548476.7.1961_16.peg.
- Glycine + O2 → Hydrogen peroxide + Iminoglycine in the cytosol. Glycine oxidase (EC 1.4.3.19), encoded by 548476.7.1963.peg.
- 1-deoxy-D-xylulose 5-phosphate + Iminoglycine + Thiocarboxy-[ThiS protein] ⇌ 2-[(2R,5Z)-2-Carboxy-4-methylthiazol-5(2H)-ylidene]ethyl phosphate + 2 H2O + H+ + [ThiS protein] in the cytosol. Thiazole synthase, encoded by 548476.7.1965.peg.
- Glycine + H2O + O2 → glyoxylate + Hydrogen peroxide + Ammonium in the cytosol. GLYO1, encoded by g.2212.peg.461.
- ATP + L-cysteine + 1-deoxy-D-xylulose 5-phosphate + L-tyrosine → 4-Hydroxy-benzyl alcohol + 4-Methyl-5-(2-phosphoethyl)-thiazole + L-alanine + AMP + CO2 + H2O + H+ + Diphosphate in the cytosol. thiazole phosphate synthesis, encoded by 548476.3.peg.1615.
- H2O + Thiamin → 4-Amino-5-hydroxymethyl-2-methylpyrimidine + 4-Methyl-5-(2-hydroxyethyl)-thiazole + H+ in the cytosol. thiaminase (EC 3.5.99.2), encoded by g.2212.peg.1475.